Pathway: Citrate cycle (TCA cycle) - Citrobacter portucalensis
KEGG pathway cpot00020
Organism: Citrobacter portucalensis (Prokaryotes > Bacteria > Enterobacteria > Citrobacter)
Derived from the reference map by orthology, which does not show that the pathway is active here.
Class: Metabolism > Carbohydrate metabolism

Citrate cycle (TCA cycle, Krebs cycle) (module M00009, complete in this genome)
Step 1: Acetyl-CoA + Oxaloacetate <=> Citrate. Citrate + CoA <=> Acetyl-CoA + H2O + Oxaloacetate (R00351, EC 2.3.3.1, 2.3.3.5). Catalysed by citrate synthase: FOB25_04145; 2-methylcitrate synthase: prpC (FOB25_06130).
Step 2: Citrate <=> Isocitrate. Citrate <=> cis-Aconitate + H2O (R01325, EC 4.2.1.3). Catalysed by aconitate hydratase: acnA (FOB25_22470); aconitate hydratase 2 / 2-methylisocitrate dehydratase: acnB (FOB25_07025). Then: Isocitrate <=> cis-Aconitate + H2O (R01900, EC 4.2.1.3). Catalysed by aconitate hydratase: acnA; aconitate hydratase 2 / 2-methylisocitrate dehydratase: acnB. Alternatively: Citrate <=> Isocitrate (R01324, EC 4.2.1.3). Catalysed by aconitate hydratase: acnA; aconitate hydratase 2 / 2-methylisocitrate dehydratase: acnB.
Step 3: Isocitrate => 2-Oxoglutarate. Isocitrate + NADP+ <=> Oxalosuccinate + NADPH + H+ (R01899, EC 1.1.1.42). Catalysed by isocitrate dehydrogenase: FOB25_01775. Then: Oxalosuccinate <=> 2-Oxoglutarate + CO2 (R00268, EC 1.1.1.42). Catalysed by isocitrate dehydrogenase: FOB25_01775. Alternatively: Isocitrate + NADP+ <=> 2-Oxoglutarate + CO2 + NADPH + H+ (R00267, EC 1.1.1.42). Catalysed by isocitrate dehydrogenase: FOB25_01775.
Step 4: 2-Oxoglutarate + Enzyme N6-(lipoyl)lysine => [Dihydrolipoyllysine-residue succinyltransferase] S-succinyldihydrolipoyllysine. 2-Oxoglutarate + Thiamin diphosphate <=> 3-Carboxy-1-hydroxypropyl-ThPP + CO2 (R00621, EC 1.2.4.2). Catalysed by 2-oxoglutarate dehydrogenase E1 component: sucA (FOB25_04120). Then: 3-Carboxy-1-hydroxypropyl-ThPP + Enzyme N6-(lipoyl)lysine <=> [Dihydrolipoyllysine-residue succinyltransferase] S-succinyldihydrolipoyllysine + Thiamin diphosphate (R03316, EC 1.2.4.2). Catalysed by 2-oxoglutarate dehydrogenase E1 component: sucA. Alternatively: 2-Oxoglutarate + Enzyme N6-(lipoyl)lysine <=> [Dihydrolipoyllysine-residue succinyltransferase] S-succinyldihydrolipoyllysine + CO2 (R01700, EC 1.2.4.2). Catalysed by 2-oxoglutarate dehydrogenase E1 component: sucA.
Step 5: [Dihydrolipoyllysine-residue succinyltransferase] S-succinyldihydrolipoyllysine <=> Succinyl-CoA + Enzyme N6-(dihydrolipoyl)lysine. Succinyl-CoA + Enzyme N6-(dihydrolipoyl)lysine <=> CoA + [Dihydrolipoyllysine-residue succinyltransferase] S-succinyldihydrolipoyllysine (R02570, EC 2.3.1.61). Catalysed by 2-oxoglutarate dehydrogenase E2 component (dihydrolipoamide succinyltransferase): odhB (FOB25_04115).
Step 6: Enzyme N6-(dihydrolipoyl)lysine <=> Enzyme N6-(lipoyl)lysine. Enzyme N6-(dihydrolipoyl)lysine + NAD+ <=> Enzyme N6-(lipoyl)lysine + NADH + H+ (R07618, EC 1.8.1.4). Catalysed by dihydrolipoyl dehydrogenase: lpdA (FOB25_07050).
Step 7: Succinyl-CoA <=> Succinate. ATP + Succinate + CoA <=> ADP + Orthophosphate + Succinyl-CoA (R00405, EC 6.2.1.5). Catalysed by succinyl-CoA synthetase alpha subunit: sucD (FOB25_04105); succinyl-CoA synthetase beta subunit: sucC (FOB25_04110).
Step 8: Succinate <=> Fumarate. Quinone + Succinate <=> Hydroquinone + Fumarate (R02164, EC 1.3.5.1). Catalysed by succinate dehydrogenase flavoprotein subunit: sdhA (FOB25_04130); succinate dehydrogenase iron-sulfur subunit: FOB25_04125; succinate dehydrogenase cytochrome b subunit: sdhC (FOB25_04140); succinate dehydrogenase membrane anchor subunit: sdhD (FOB25_04135); succinate dehydrogenase flavoprotein subunit: frdA (FOB25_09005); succinate dehydrogenase iron-sulfur subunit: FOB25_09010; succinate dehydrogenase subunit C: frdC (FOB25_09015); succinate dehydrogenase subunit D: frdD (FOB25_09020).
Step 9: Fumarate <=> (S)-Malate. (S)-Malate <=> Fumarate + H2O (R01082, EC 4.2.1.2). Catalysed by fumarate hydratase D: fumD (FOB25_00935); fumarate hydratase, class I: FOB25_00375, FOB25_04040, FOB25_09220; fumarate hydratase, class II: fumC (FOB25_00370).
Step 10: (S)-Malate => Oxaloacetate. (S)-Malate + NAD+ <=> Oxaloacetate + NADH + H+ (R00342, EC 1.1.1.37). Catalysed by malate dehydrogenase: mdh (FOB25_13800). Alternatively: (S)-Malate + Quinone <=> Oxaloacetate + Hydroquinone (R00361, EC 1.1.5.4). Catalysed by malate dehydrogenase (quinone): mqo (FOB25_19140).

Pyruvate oxidation, pyruvate => acetyl-CoA (module M00307, complete in this genome)
Step 1: Pyruvate + Thiamin diphosphate => 2-(alpha-Hydroxyethyl)thiamine diphosphate. Pyruvate + Thiamin diphosphate <=> 2-(alpha-Hydroxyethyl)thiamine diphosphate + CO2 (R00014, EC 1.2.4.1). Catalysed by pyruvate dehydrogenase E1 component: aceE (FOB25_07060).
Step 2: 2-(alpha-Hydroxyethyl)thiamine diphosphate + Enzyme N6-(lipoyl)lysine <=> [Dihydrolipoyllysine-residue acetyltransferase] S-acetyldihydrolipoyllysine + Thiamin diphosphate (R03270, EC 1.2.4.1). Catalysed by pyruvate dehydrogenase E1 component: aceE.
Step 3: [Dihydrolipoyllysine-residue acetyltransferase] S-acetyldihydrolipoyllysine <=> Acetyl-CoA + Enzyme N6-(dihydrolipoyl)lysine. Acetyl-CoA + Enzyme N6-(dihydrolipoyl)lysine <=> CoA + [Dihydrolipoyllysine-residue acetyltransferase] S-acetyldihydrolipoyllysine (R02569, EC 2.3.1.12). Catalysed by pyruvate dehydrogenase E2 component (dihydrolipoyllysine-residue acetyltransferase): aceF (FOB25_07055).
  Alternative to steps 1-3: Pyruvate => Acetyl-CoA. Pyruvate + CoA + NAD+ <=> Acetyl-CoA + CO2 + NADH + H+ (R00209, EC 1.2.1.104). Catalysed by pyruvate dehydrogenase E1 component: aceE; dihydrolipoyl dehydrogenase: lpdA; pyruvate dehydrogenase E2 component (dihydrolipoyllysine-residue acetyltransferase): aceF. Alternatively: 2 Reduced ferredoxin + Acetyl-CoA + CO2 + 2 H+ <=> 2 Oxidized ferredoxin + Pyruvate + CoA (R01196, EC 1.2.7.1). Catalysed by pyruvate-ferredoxin/flavodoxin oxidoreductase: nifJ (FOB25_22795). Alternatively: Pyruvate + CoA + Oxidized flavodoxin <=> Acetyl-CoA + CO2 + Reduced flavodoxin (R10866, EC 1.2.8.1). Catalysed by pyruvate-ferredoxin/flavodoxin oxidoreductase: nifJ.
Step 4: Enzyme N6-(dihydrolipoyl)lysine <=> Enzyme N6-(lipoyl)lysine. Reaction R07618 (lpdA), as in step 6 of module M00009.

Further reactions
  Oxaloacetate => Phosphoenolpyruvate. ATP + Oxaloacetate <=> ADP + Phosphoenolpyruvate + CO2 (R00341, EC 4.1.1.49). Catalysed by phosphoenolpyruvate carboxykinase (ATP): pckA (FOB25_13025).

Modules complete in this genome
  Citrate cycle, first carbon oxidation, oxaloacetate => 2-oxoglutarate (M00010)
  Citrate cycle, second carbon oxidation, 2-oxoglutarate => oxaloacetate (M00011)
  Gluconeogenesis, oxaloacetate => fructose-6P (M00003)
  Citrate cycle (TCA cycle, Krebs cycle) (M00009)
  Pyruvate oxidation, pyruvate => acetyl-CoA (M00307)
  Methylcitrate cycle (M00982)
